TCA cycle in Desulfobacca acetoxidans DSM 11109

Genome GCF_000195295.1 (Thermodesulfobacteriota); 10 of 16 orthologous groups present.

- AcnA, Aconitase A (COG1048; EC 4.2.1.3): DESAC_RS07630 (WP_013706496.1, 641 aa)
  citrate = D-threo-isocitrate
- Icd, Isocitrate dehydrogenase (COG0538; EC 1.1.1.42): DESAC_RS06465 (WP_013706269.1, 416 aa)
  D-threo-isocitrate + NADP(+) = 2-oxoglutarate + CO2 + NADPH
- LeuB, Isocitrate dehydrogenase (COG0473; EC 1.1.1.42): DESAC_RS14605 (WP_013707830.1, 355 aa)
  D-threo-isocitrate + NADP(+) = 2-oxoglutarate + CO2 + NADPH
- SucD, Succinyl-CoA synthetase, alpha subunit (COG0074; EC 6.2.1.5): DESAC_RS09325 (WP_013706817.1, 290 aa)
  succinate + ATP + CoA = succinyl-CoA + ADP + phosphate
- SucC, Succinyl-CoA synthetase, beta subunit (COG0045; EC 6.2.1.5): DESAC_RS09330 (WP_258164913.1, 386 aa)
  succinate + ATP + CoA = succinyl-CoA + ADP + phosphate
- SdhA, Succinate dehydrogenase, flavoprotein subunit (COG1053; EC 1.3.5.1): DESAC_RS03645 (WP_013705728.1, 654 aa), DESAC_RS04275 (WP_013705851.1, 606 aa)
  a quinone + succinate = fumarate + a quinol
- SdhB/FrdB, Succinate dehydrogenase, Fe-S protein subunit (COG0479; EC 1.3.5.1): DESAC_RS04280 (WP_013705852.1, 243 aa)
  a quinone + succinate = fumarate + a quinol
- TtdA, Fumarate hydratase class I, N-terminal domain (COG1951; EC 4.2.1.2): DESAC_RS08355 (WP_013706635.1, 279 aa)
  (S)-malate = fumarate + H2O
- FumA, Fumarate hydratase class I, C-terminal domain (COG1838; EC 4.2.1.2): DESAC_RS08350 (WP_013706634.1, 185 aa)
  (S)-malate = fumarate + H2O
- Mdh, Malate dehydrogenase (COG0039; EC 1.1.1.37): DESAC_RS00185 (WP_013705051.1, 311 aa)
  (S)-malate + NAD(+) = oxaloacetate + NADH + H(+)
Not found in this genome: GltA (COG0372), AcnB (COG1049), IcdM (COG2838), SucA (COG0567), FumC (COG0114), AllD (COG2055)
